Pyrimidine catabolism in Loktanella fryxellensis DSM 16213
Subsystem of EMBL GEMs Loktanella fryxellensis DSM 16213, a genome-scale metabolic model of Loktanella fryxellensis DSM 16213. It holds 3 reactions and 2 genes.
The model file names no subsystems; reactions are grouped by the subsystem or pathway that their identifiers have in BiGG, VMH, KEGG or MetaCyc, so a group may be only a fragment of its pathway.

reaction | equation | compartment | EC | gene rule | PMID
Dihydropyrimidinase (5,6-dihydrouracil) | 5,6-dihydrouracil + H2O -> H+ + N-Carbamoyl-beta-alanine | cytosol | 3.5.2.2 | - | -
B-ureidopropionase | 2 H+ + H2O + N-Carbamoyl-beta-alanine -> Beta-Alanine + CO2 + Ammonium | cytosol | 3.5.1.6 | WP_089898695.1 | -
Dihydrouracil dehydrogenase (NADP) | 5,6-dihydrouracil + NADP+ <-> H+ + NADPH + Uracil | cytosol | 1.3.1.2 | WP_089898415.1 | -

Genes: WP_089898415.1, WP_089898695.1